A KEGG organism pathway
Organism: Bombus pascuorum (common carder bee) (Eukaryotes > Animals > Insects > Hymenoptera)
Genes are placed on KEGG's reference pathway by orthology. The organism may not use every step.

Interactions and regulation (reference wiring, genes placed by orthology):
  por activates Wnt10 group (Wnt10, wg, 132916244 [WNT4], 132906213 [WNT5], 132910594 [WNT6], 132915045 [WNT11]).
  Wnt10 group activates fz2/fz and arr.
  arr binds fz2/fz.
  fz2/fz acts indirectly on dsh.
  dsh inhibits 132906534 [GSK3B].
  dsh binds CkIIalpha/CkIIbeta.
  132906534 [GSK3B] inhibits 132911495 [CTNNB1] by phosphorylation.
  132911495 [CTNNB1] activates 132909728 [TCF7L2].
  132909728 [TCF7L2] induces expression of Myc, Jra and CycD.
  Notum inhibits Wnt10 group.
  Pka-C1/132910278 [PKA] binds Psn.
  Pka-C1/132910278 [PKA] inhibits 132906534 [GSK3B].
  Pka-C1/132910278 [PKA] phosphorylates 132911495 [CTNNB1].
  Psn activates 132911495 [CTNNB1].
  CkIalpha binds Axn and 132911495 [CTNNB1].
  Axn binds 132916393 [CSNK1E], dsh, 132906534 [GSK3B], 132914029 [APC] and 132911495 [CTNNB1].
  132914029 [APC] binds 132911495 [CTNNB1] and dsh.
  132912614 [MAP3K7] phosphorylates nmo.
  nmo inhibits 132909728 [TCF7L2] by phosphorylation.
  Sirt1 inhibits 132911495 [CTNNB1].
  pont binds 132909728 [TCF7L2] and 132911495 [CTNNB1].
  Med activates 132909728 [TCF7L2].
  132908055 [EP300] binds 132909728 [TCF7L2].
  shf inhibits Wnt10 group.
  132911280 [BAMBI] activates arr and fz2/fz by binding.
  132911280 [BAMBI] activates dsh.
  132913246 [APCDD1] inhibits Wnt10 group and arr.
  nkd activates dsh.
  nkd inhibits dsh.
  dsh acts indirectly on Mtl/Rac1/132909581 [RAC1].
  dsh binds Vang and 132916239 [PRICKLE].
  132916239 [PRICKLE] binds Vang.
  Mtl/Rac1/132909581 [RAC1] activates bsk.
  132914029 [APC] binds SkpA.
  SkpA binds 132909244 [TBL1].
  132909244 [TBL1] binds 132914029 [APC].
  132909244 [TBL1] ubiquitinates 132911495 [CTNNB1].
  132908284 [SIAH1] binds 132905225 [CACYBP] and 132911495 [CTNNB1].
  132905225 [CACYBP] binds SkpA.
  slmb ubiquitinates 132911495 [CTNNB1].
  slmb binds SkpA.
  SkpA binds Cul1.
  Cul1 binds Roc1a.
  CtBP inhibits 132909728 [TCF7L2].
  132908071 [GRO] inhibits 132909728 [TCF7L2].
  p120ctn inhibits 132909728 [TCF7L2].
  Rho1 acts indirectly on bsk.
  Rho1 dissociates from DAAM.
  DAAM binds dsh.
  132915045 [WNT11] activates fz2/fz.
  fz2/fz binds dlp, Ror/132906436 [ROR1] and dnt/132909348 [RYK].
  132906213 [WNT5] activates fz2/fz.
  fz2/fz acts indirectly on Plc21C/132906252 [PLCB]/132908238 [PLCB].
  Plc21C/132906252 [PLCB]/132908238 [PLCB] is linked to CaMKII, 132909776 [PPP3C]/132907221 [PPP3R] and Pkc53E via Calcium cation.

Genes:
  por (132910495): protein-serine O-palmitoleoyltransferase porcupine isoform X1 [K00181; EC 2.3.1.250]
  132916244: wingless-type MMTV integration site family, member 4 [K00408]
  132906213: wingless-type MMTV integration site family, member 5 [K00444]
  132910594: wingless-type MMTV integration site family, member 6 [K00445]
  Wnt10 (132910262): wingless-type MMTV integration site family, member 10 [K01357]
  132915045: wingless-type MMTV integration site family, member 11 [K01384]
  shf (132912662): WNT inhibitory factor 1 [K01691]
  132914029: uncharacterized protein LOC132914029 isoform X1 [K02085]
  132911495: catenin beta 1 [K02105]
  Axn (132907243): axin 1 [K02157]
  dally (132904912): dally [K02306]
  dsh (132911314): segment polarity protein dishevelled [K02353]
  fz2 (132908644): frizzled-2-like [K02375]
  fz (132905473): frizzled-7-B [K02432]
  Pkc53E (132907569): protein kinase C, brain isozyme isoform X1 [K02677; EC 2.7.11.13]
  arr (132915129): low density lipoprotein receptor-related protein 5/6 [K03068]
  132906534: protein kinase shaggy-like isoform X1 [K03083; EC 2.7.11.26]
  SkpA (132908092): S-phase kinase-associated protein 1 [K03094]
  CkIIalpha (132906873): casein kinase II subunit alpha isoform X1 [K03097; EC 2.7.11.1]
  CkIIbeta (132905330): casein kinase II subunit beta isoform X1 [K03115]
  wg (132910809): wingless-type MMTV integration site family, member 1 [K03209]
  nkd (132907456): naked cuticle [K03213]
  Cul1 (132913279): cullin 1 [K03347]
  slmb (132912205): beta-TrCP isoform X1 [K03362]
  Roc1a (132907852): RING-box protein 1A isoform X1 [K03868; EC 2.3.2.32]
  Pka-C1 (132908422): cAMP-dependent protein kinase catalytic subunit 1 [K04345; EC 2.7.11.11]
  132910278: cAMP-dependent protein kinase catalytic subunit 1-like [K04345; EC 2.7.11.11]
  132909776: serine/threonine-protein phosphatase 2B catalytic subunit 2-like isoform X1 [K04348; EC 3.1.3.16]
  Myc (132907089): transcriptional regulator Myc-like isoform X1 [K04377]
  132909581: ras-like GTP-binding protein RhoL isoform X1 [K04392]
  Mtl (132909623): ras-related C3 botulinum toxin substrate 1 [K04392]
  Rac1 (132915094): ras-related protein Rac1 [K04392]
  132912614: mitogen-activated protein kinase kinase kinase 7-like [K04427; EC 2.7.11.25]
  bsk (132905511): stress-activated protein kinase JNK isoform X1 [K04440; EC 2.7.11.24]
  Jra (132906288): transcription factor AP-1 [K04448]
  nmo (132905578): serine/threonine-protein kinase NLK [K04468; EC 2.7.11.24]
  132909728: transcription factor 7-like 2 [K04491]
  CtBP (132914316): C-terminal-binding protein isoform X1 [K04496; EC 1.1.1.428]
  132908071: protein groucho-like [K04497]
  132908055: CREB-binding protein-like isoform X1 [K04498; EC 2.3.1.48]
  pont (132914745): ruvB-like 1 [K04499; EC 5.6.2.4]
  Med (132911608): mothers against decapentaplegic homolog 4 isoform X1 [K04501]
  Psn (132912611): presenilin 1 [K04505; EC 3.4.23.-]
  132908284: E3 ubiquitin-protein ligase SIAH1-like [K04506; EC 2.3.2.27]
  132905225: calcyclin binding protein [K04507]
  132909244: F-box-like/WD repeat-containing protein TBL1XR1 [K04508]
  Vang (132908251): vang-like [K04510]
  132916239: prickle [K04511]
  DAAM (132906314): dishevelled associated activator of morphogenesis [K04512]
  Rho1 (132910498): Ras homolog gene family, member A [K04513]
  CaMKII (132909770): calcium/calmodulin-dependent protein kinase type II alpha chain isoform X1 [K04515; EC 2.7.11.17]
  stan (132913785): protocadherin-like wing polarity protein stan isoform X1 [K04600]
  132906436: muscle, skeletal receptor tyrosine protein kinase-like isoform X1 [K05122; EC 2.7.10.1]
  Ror (132914055): tyrosine-protein kinase transmembrane receptor Ror isoform X1 [K05122; EC 2.7.10.1]
  dnt (132908654): tyrosine-protein kinase Drl-like [K05128; EC 2.7.10.1]
  132909348: tyrosine-protein kinase Dnt-like isoform X1 [K05128; EC 2.7.10.1]
  132906252: 1-phosphatidylinositol 4,5-bisphosphate phosphodiesterase-like isoform X1 [K05858; EC 3.1.4.11]
  132908238: 1-phosphatidylinositol 4,5-bisphosphate phosphodiesterase-like [K05858; EC 3.1.4.11]
  Plc21C (132910038): 1-phosphatidylinositol 4,5-bisphosphate phosphodiesterase classes I and II isoform X1 [K05858; EC 3.1.4.11]
  132907221: serine/threonine-protein phosphatase 2B regulatory subunit [K06268]
  dlp (132906265): glypican 4 [K08110]
  rk (132912784): lutropin-choriogonadotropic hormone receptor isoform X1 [K08399]
  CkIalpha (132912141): casein kinase I [K08957; EC 2.7.11.1]
  132916393: casein kinase I-like isoform X1 [K08960; EC 2.7.11.1]
  CycD (132914176): G1/S-specific cyclin-D2 [K10151]
  132911280: BMP and activin membrane-bound inhibitor [K10162]
  Sirt1 (132909992): NAD-dependent protein deacetylase sirtuin-1 isoform X1 [K11411; EC 2.3.1.286]
  Notum (132910481): palmitoleoyl-protein carboxylesterase NOTUM [K19882; EC 3.1.1.98]
  dgo (132912228): ankyrin repeat domain-containing protein 6 isoform X1 [K21435]
  Cby (132913188): protein chibby 1 [K23402]
  p120ctn (132906721): catenin delta-2 [K23491]
  Smox (132910806): mothers against decapentaplegic homolog 3 [K23605]
  132913246: protein APCDD1 [K25812]
  132912030: colorectal mutant cancer protein [K26734]

This pathway is Wnt signaling pathway - Bombus pascuorum (common carder bee).
KEGG pathway bpas04310
Class: Environmental Information Processing > Signal transduction

Wnt proteins are secreted morphogens that are required for basic developmental processes, such as cell-fate specification, progenitor-cell proliferation and the control of asymmetric cell division, in many different species and organs. There are at least three different Wnt pathways: the canonical pathway, the planar cell polarity (PCP) pathway and the Wnt/Ca2+ pathway. In the canonical Wnt pathway, the major effect of Wnt ligand binding to its receptor is the stabilization of cytoplasmic beta-catenin through inhibition of the bea-catenin degradation complex. Beta-catenin is then free to enter the nucleus and activate Wnt-regulated genes through its interaction with TCF (T-cell factor) family transcription factors and concomitant recruitment of coactivators. Planar cell polarity (PCP) signaling leads to the activation of the small GTPases RHOA (RAS homologue gene-family member A) and RAC1, which activate the stress kinase JNK (Jun N-terminal kinase) and ROCK (RHO-associated coiled-coil-containing protein kinase 1) and leads to remodelling of the cytoskeleton and changes in cell adhesion and motility. WNT-Ca2+ signalling is mediated through G proteins and phospholipases and leads to transient increases in cytoplasmic free calcium that subsequently activate the kinase PKC (protein kinase C) and CAMKII (calcium calmodulin mediated kinase II) and the phosphatase calcineurin.
